Betaine biosynthesis via choline pathway in Peronospora effusa

Class: Amine and polyamine biosynthesis. Proteins placed by automatic annotation (unreviewed entries).

Sub-pathway: betaine aldehyde from choline (cytochrome c reductase route)
Step 1 of 1: choline dehydrogenase (EC 1.1.99.1). Genes: DD238_002609 (A0A3M6VQY1)
  choline + A = betaine aldehyde + AH2 [RHEA:17433]
